Chorismate biosynthesis in Streptomyces curacoi

Class: Metabolic intermediate biosynthesis. Proteins placed by automatic annotation (unreviewed entries).

Sub-pathway: chorismate from D-erythrose 4-phosphate and phosphoenolpyruvate
Step 1 of 7: 3-deoxy-7-phosphoheptulonate synthase (EC 2.5.1.54). Genes: AQI70_32390 (A0A117NXX2), AQI70_02075 (A0A117PM10), AQI70_05390 (A0A124H6K2)
  D-erythrose 4-phosphate + phosphoenolpyruvate + H2O = 7-phospho-2-dehydro-3-deoxy-D-arabino-heptonate + phosphate [RHEA:14717]
Step 3 of 7: 3-dehydroquinate dehydratase (EC 4.2.1.10). Genes: aroQ (AQI70_01060, A0A117PLU1)
  3-dehydroquinate = 3-dehydroshikimate + H2O [RHEA:21096]
Step 4 of 7: shikimate dehydrogenase (NADP(+)) (EC 1.1.1.25); quinate/shikimate dehydrogenase [NAD(P)(+)] (EC 1.1.1.282); quinate/shikimate dehydrogenase (NAD(+)) (EC 1.1.1.24). Genes: aroE (AQI70_11945, A0A124H4D6)
  shikimate + NADP(+) = 3-dehydroshikimate + NADPH + H(+) [RHEA:17737]
  shikimate + NAD(+) = 3-dehydroshikimate + NADH + H(+) [RHEA:17741]
  L-quinate + NAD(+) = 3-dehydroquinate + NADH + H(+) [RHEA:22364]
Step 5 of 7: shikimate kinase (EC 2.7.1.71). Genes: aroK (AQI70_32505, A0A117NXK8), aroK (AQI70_26450, A0A117P1Y4)
  shikimate + ATP = 3-phosphoshikimate + ADP + H(+) [RHEA:13121]
Step 6 of 7: 3-phosphoshikimate 1-carboxyvinyltransferase (EC 2.5.1.19). Genes: aroA (AQI70_32490, A0A117NY01), aroA (AQI70_28640, A0A117P0E5), aroA (AQI70_31995, A0A124GW04)
  3-phosphoshikimate + phosphoenolpyruvate = 5-O-(1-carboxyvinyl)-3-phosphoshikimate + phosphate [RHEA:21256]
